Pyridoxal 5'-phosphate salvage in Blastochloris viridis

Class: Cofactor metabolism. Proteins placed by automatic annotation (unreviewed entries).

Sub-pathway: pyridoxal 5'-phosphate from pyridoxine 5'-phosphate
Step 1 of 1: pyridoxal 5'-phosphate synthase (EC 1.4.3.5). Genes: pdxH_1 (BVIRIDIS_14100, A0A0H5BDU2)
  pyridoxine 5'-phosphate + O2 = pyridoxal 5'-phosphate + H2O2 [RHEA:15149]
  pyridoxamine 5'-phosphate + O2 + H2O = pyridoxal 5'-phosphate + H2O2 + NH4(+) [RHEA:15817]
